MapMan bin: Phytohormone action > auxin > biosynthesis > indole-3-acetamide (IAM) pathway
Species: Erigeron canadensis
Database: MapMan bin assignment (PLAZA 5.0)
Identifier: 11.2.1.2
Parent bin: Phytohormone action > auxin > biosynthesis
Child terms with annotated genes: Phytohormone action > auxin > biosynthesis > indole-3-acetamide (IAM) pathway > indole-3-acetamide hydrolase (1)

Phytohormone action > auxin > biosynthesis > indole-3-acetamide (IAM) pathway > indole-3-acetamide hydrolase (1):
- ECA238G4171
